A KEGG organism pathway
Organism: Aureliella helgolandensis (Prokaryotes > Bacteria > Planctomycetota > Aureliella)
Derived from the reference map by orthology, which does not show that the pathway is active here.

## Reaction sequence 1
Step 1: L-Valine <=> 3-Methyl-2-oxobutanoic acid. L-Valine + 2-Oxoglutarate <=> 3-Methyl-2-oxobutanoic acid + L-Glutamate (R01214, EC 2.6.1.42). Catalysed by branched-chain amino acid aminotransferase: ilvE_1 (Q31a_03240), ilvE_2 (Q31a_45390).
Step 2: 3-Methyl-2-oxobutanoic acid => 2-Dehydropantoate. 5,10-Methylenetetrahydrofolate + 3-Methyl-2-oxobutanoic acid + H2O <=> Tetrahydrofolate + 2-Dehydropantoate (R01226, EC 2.1.2.11). Catalysed by 3-methyl-2-oxobutanoate hydroxymethyltransferase: panB_1 (Q31a_27590), panB_2 (Q31a_64060).
Step 3: 2-Dehydropantoate <=> (R)-Pantoate. (R)-Pantoate + NADP+ <=> 2-Dehydropantoate + NADPH + H+ (R02472, EC 1.1.1.169). Catalysed by 2-dehydropantoate 2-reductase: Q31a_14590.
Step 4: New starting compound: L-Aspartate => beta-Alanine. L-Aspartate <=> beta-Alanine + CO2 (R00489, EC 4.1.1.11). Catalysed by aspartate 1-decarboxylase: panD (Q31a_46250).
Step 5: (R)-Pantoate + beta-Alanine => Pantothenate. ATP + (R)-Pantoate + beta-Alanine <=> AMP + Diphosphate + Pantothenate (R02473, EC 6.3.2.1). Catalysed by pantoate--beta-alanine ligase: panC (Q31a_02970).

## Reaction sequence 2
Step 1: Pantothenate => D-4'-Phosphopantothenate. ATP + Pantothenate <=> ADP + D-4'-Phosphopantothenate (R03018, EC 2.7.1.33). Catalysed by type III pantothenate kinase: coaX (Q31a_08730).
Step 2: D-4'-Phosphopantothenate => (R)-4'-Phosphopantothenoyl-L-cysteine. CTP + D-4'-Phosphopantothenate + L-Cysteine <=> CMP + Diphosphate + (R)-4'-Phosphopantothenoyl-L-cysteine (R04231, EC 6.3.2.5). Catalysed by phosphopantothenoylcysteine decarboxylase / phosphopantothenate---cysteine ligase: coaBC_1 (Q31a_09500).
Step 3: (R)-4'-Phosphopantothenoyl-L-cysteine => Pantetheine 4'-phosphate. (R)-4'-Phosphopantothenoyl-L-cysteine <=> Pantetheine 4'-phosphate + CO2 (R03269, EC 4.1.1.36). Catalysed by phosphopantothenoylcysteine decarboxylase / phosphopantothenate---cysteine ligase: coaBC_1.
Step 4: Pantetheine 4'-phosphate <=> Dephospho-CoA. ATP + Pantetheine 4'-phosphate <=> Diphosphate + Dephospho-CoA (R03035, EC 2.7.7.3). Catalysed by pantetheine-phosphate adenylyltransferase: coaD (Q31a_49330).
Step 5: Dephospho-CoA => CoA. ATP + Dephospho-CoA <=> ADP + CoA (R00130, EC 2.7.1.24). Catalysed by dephospho-CoA kinase: coaE (Q31a_25930).

## Further reactions
3-Aminopropanal => beta-Alanine. 3-Aminopropanal + NAD+ + H2O <=> beta-Alanine + NADH + H+ (R00904, EC 1.2.1.3). Catalysed by aldehyde dehydrogenase (NAD+): puuC (Q31a_11380), feaB_2 (Q31a_31700).
CoA + Apo-[acyl-carrier protein] => Acyl-carrier protein + Adenosine 3',5'-bisphosphate. CoA + Apo-[acyl-carrier protein] <=> Adenosine 3',5'-bisphosphate + Acyl-carrier protein (R01625, EC 2.7.8.7, 2.7.8.-). Catalysed by holo-[acyl-carrier protein] synthase: acpS (Q31a_00430); 4'-phosphopantetheinyl transferase: sfp (Q31a_18010).
Pyruvate => (S)-2-Acetolactate. (S)-2-Acetolactate + CO2 <=> 2 Pyruvate (R00226, EC 2.2.1.6). Catalysed by acetolactate synthase I/II/III large subunit: ilvB1 (Q31a_26780); acetolactate synthase I/III small subunit: ilvH (Q31a_44820).
(S)-2-Acetolactate => (R)-2,3-Dihydroxy-3-methylbutanoate. (R)-2,3-Dihydroxy-3-methylbutanoate + NADP+ <=> (S)-2-Acetolactate + NADPH + H+ (R04439, EC 1.1.1.86). Catalysed by ketol-acid reductoisomerase: ilvC (Q31a_44830).
(R)-2,3-Dihydroxy-3-methylbutanoate => 3-Methyl-2-oxobutanoic acid. (R)-2,3-Dihydroxy-3-methylbutanoate <=> 3-Methyl-2-oxobutanoic acid + H2O (R04441, EC 4.2.1.9). Catalysed by dihydroxy-acid dehydratase: ilvD_2 (Q31a_15870).
3-Ureidopropionate => beta-Alanine. 3-Ureidopropionate + H2O <=> beta-Alanine + CO2 + Ammonia (R00905, EC 3.5.1.6). Catalysed by beta-ureidopropionase: Q31a_01050.
Pantetheine => Pantetheine 4'-phosphate. ATP + Pantetheine <=> ADP + Pantetheine 4'-phosphate (R02971, EC 2.7.1.33). Catalysed by type III pantothenate kinase: coaX.
N-((R)-Pantothenoyl)-L-cysteine => (R)-4'-Phosphopantothenoyl-L-cysteine. ATP + N-((R)-Pantothenoyl)-L-cysteine <=> ADP + (R)-4'-Phosphopantothenoyl-L-cysteine (R04391, EC 2.7.1.33). Catalysed by type III pantothenate kinase: coaX.

Name of this pathway: Pantothenate and CoA biosynthesis - Aureliella helgolandensis
KEGG pathway ahel00770
Class: Metabolism > Metabolism of cofactors and vitamins

## Modules complete in this genome
Valine/isoleucine biosynthesis, pyruvate => valine / 2-oxobutanoate => isoleucine (M00019)
Pantothenate biosynthesis, valine/L-aspartate => pantothenate (M00119)
Coenzyme A biosynthesis, pantothenate => CoA (M00120)
